Organism: Tannerella forsythia 92A2. Proteins placed by automatic annotation (unreviewed entries).

Sub-pathway: succinyl-CoA from propanoyl-CoA
Step 3 of 3: methylmalonyl-CoA mutase (EC 5.4.99.2). Genes: mutA (BFO_2746, G8UMR4)
  (R)-methylmalonyl-CoA = succinyl-CoA [RHEA:22888]

Pathway: propanoyl-CoA degradation (metabolic intermediate metabolism) in Tannerella forsythia 92A2.
